Histidine metabolism in Corynebacterium aquilae DSM 44791 S 613
Subsystem of EMBL GEMs Corynebacterium aquilae DSM 44791 S 613, a genome-scale metabolic model of Corynebacterium aquilae DSM 44791 S 613. It holds 10 reactions and 11 genes.
The model file names no subsystems; reactions are grouped by the subsystem or pathway that their identifiers have in BiGG, VMH, KEGG or MetaCyc, so a group may be only a fragment of its pathway.

- ATP + Alpha-D-Ribose 5-phosphate <=> AMP + H+ + 5-Phospho-alpha-D-ribose 1-diphosphate in the cytosol. Phosphoribosylpyrophosphate synthetase (EC 2.7.6.1), encoded by WP_075725488.1.
- ATP + 5-Phospho-alpha-D-ribose 1-diphosphate => Diphosphate + 1-(5-Phosphoribosyl)-ATP in the cytosol. ATP phosphoribosyltransferase (EC 2.4.2.17), encoded by WP_075726168.1.
- H2O + 1-(5-Phosphoribosyl)-ATP => H+ + Diphosphate + 1-(5-Phosphoribosyl)-AMP in the cytosol. Phosphoribosyl-ATP pyrophosphatase (EC 3.6.1.31), encoded by WP_075726734.1.
- H2O + 1-(5-Phosphoribosyl)-AMP => 1-(5-Phosphoribosyl)-5-[(5-phosphoribosylamino)methylideneamino]imidazole-4-carboxamide in the cytosol. Phosphoribosyl-AMP cyclohydrolase (EC 3.5.4.19), encoded by WP_075726734.1.
- 1-(5-Phosphoribosyl)-5-[(5-phosphoribosylamino)methylideneamino]imidazole-4-carboxamide <=> 5-[(5-phospho-1-deoxyribulos-1-ylamino)methylideneamino]-1-(5-phosphoribosyl)imidazole-4-carboxamide in the cytosol. 1-(5-phosphoribosyl)-5-[(5-phosphoribosylamino)methylideneamino)imidazole-4-carboxamide isomerase (EC 5.3.1.16), encoded by WP_075726740.1.
- L-Glutamine + 5-[(5-phospho-1-deoxyribulos-1-ylamino)methylideneamino]-1-(5-phosphoribosyl)imidazole-4-carboxamide => 5-Amino-1-(5-Phospho-D-ribosyl)imidazole-4-carboxamide + D-erythro-1-(Imidazol-4-yl)glycerol 3-phosphate + L-Glutamate + H+ in the cytosol. Imidazole-glycerol-3-phosphate synthase (EC 4.1.3.-), encoded by WP_075726736.1.
- D-erythro-1-(Imidazol-4-yl)glycerol 3-phosphate => H2O + 3-(Imidazol-4-yl)-2-oxopropyl phosphate in the cytosol. Imidazoleglycerol-phosphate dehydratase (EC 4.2.1.19), encoded by WP_075726749.1.
- L-Glutamate + 3-(Imidazol-4-yl)-2-oxopropyl phosphate => 2-Oxoglutarate + L-Histidinol phosphate in the cytosol. Histidinol-phosphate transaminase (EC 2.6.1.9), encoded by WP_075724293.1 or WP_075726751.1 or WP_075726934.1.
- H2O + L-Histidinol phosphate => L-Histidinol + Phosphate in the cytosol. Histidinol-phosphatase (EC 3.1.3.15), encoded by WP_075725201.1.
- H2O + L-Histidinol + 2 NAD+ => 3 H+ + L-Histidine + 2 NADH in the cytosol. Histidinol dehydrogenase (EC 1.1.1.23), encoded by WP_075728580.1.

Genes: WP_075726168.1, WP_075728580.1, WP_075725201.1, WP_075724293.1, WP_075726751.1, WP_075726934.1, WP_075726736.1, WP_075726749.1, WP_075726734.1, WP_075726740.1, WP_075725488.1